RNA biosynthesis > RNA polymerase II-dependent transcription > transcription initiation > TFIIh basal transcription factor complex > core module > component SSL2/XPB
Anthoceros agrestis, MapMan bin assignment (PLAZA 5.0)

Identifier: 15.3.3.5.1.3
Parent bin: RNA biosynthesis > RNA polymerase II-dependent transcription > transcription initiation > TFIIh basal transcription factor complex > core module

Genes assigned to this bin (1):
- AagrBONN_evm.TU.Sc2ySwM_368.2338
